7-cyano-7-deazaguanine biosynthesis in Paraflavitalea soli

Class: Purine metabolism. Proteins placed by automatic annotation (unreviewed entries).

Member: 6-carboxytetrahydropterin synthase (EC 4.1.2.50). Genes: queD (D3H65_10060, A0A3B7MJD7), queD (D3H65_17885, A0A3B7MPL2), D3H65_29215 (A0A3B7MX71), D3H65_29220 (A0A3B7MXM6)
  7,8-dihydroneopterin 3'-triphosphate + H2O = 6-carboxy-5,6,7,8-tetrahydropterin + triphosphate + acetaldehyde + 2 H(+) [RHEA:27966]
Member: 7-carboxy-7-deazaguanine synthase (EC 4.3.99.3). Genes: queE (D3H65_29310, A0A3B7MV94)
  6-carboxy-5,6,7,8-tetrahydropterin + H(+) = 7-carboxy-7-carbaguanine + NH4(+) [RHEA:27974]
